Organism: Amblyomma aureolatum. Proteins placed by automatic annotation (unreviewed entries).

Member: diphosphomevalonate decarboxylase (EC 4.1.1.33). Genes: A0A1E1X7R0
  (R)-5-diphosphomevalonate + ATP = isopentenyl diphosphate + ADP + CO2 + phosphate [RHEA:23732]

Pathway: cholesterol biosynthesis (steroid biosynthesis) in Amblyomma aureolatum.
